Pyridoxine 5'-phosphate biosynthesis in Nonomuraea endophytica

Class: Cofactor biosynthesis. Proteins placed by automatic annotation (unreviewed entries).

Sub-pathway: pyridoxine 5'-phosphate from D-erythrose 4-phosphate
Step 3 of 5: phosphoserine transaminase (EC 2.6.1.52). Genes: serC (HNR40_000635, A0A7W8ED64)
  O-phospho-L-serine + 2-oxoglutarate = 3-phosphooxypyruvate + L-glutamate [RHEA:14329]
  4-(phosphooxy)-L-threonine + 2-oxoglutarate = (R)-3-hydroxy-2-oxo-4-phosphooxybutanoate + L-glutamate [RHEA:16573]
